Organism: Rattus norvegicus (translated from human by orthology)
Evidence: text mining, prediction, high-throughput screens or automatic expansion of pathway diagrams; not curated as such by hand

Text-mined or predicted regulation:
- A0A8I6A0M5 induces transcription of [this gene product] [ExTRI; PMID 16358417]
- Transcription factors without a cited paper, each regulates transcription of [this gene product]: A0A8I5ZMQ8 [ENCODE-distal, HOCOMOCO, PAZAR, DoRothEA confidence C]; A6HB98, A6HC66, Atf3, Esr2, Maff, Onecut1 [ReMap, DoRothEA confidence D]; A6HJD2, A6JNT8, Cebpb, Ep300, Gtf2f1, Jun, Jund, Mxi1, Rad21, Smarcc1, Smc3, Taf1, Tfap2a [ENCODE-distal]; E2f2 [RegNetwork, TRED, DoRothEA confidence D]; E2f4, Egr1, Ets1, Foxa1, Foxp1, Hnf4a, Prdm14, Spi1, Tal1 [PAZAR, DoRothEA confidence D]; Fos, Tfap2c [ENCODE-distal, PAZAR, DoRothEA confidence D]; Gata2 [JASPAR, PAZAR, DoRothEA confidence C]; Gata3 [HOCOMOCO, PAZAR, DoRothEA confidence C]

Target: Scn8a
Identifier: O88420
Protein name: Sodium channel protein type 8 subunit alpha